Organism: Gossypium hirsutum
Source: MapMan bin assignment (PLAZA 5.0)

Genes assigned to this bin (8):
Gohir.A05G380925, Gohir.A06G102902, Gohir.A07G074400, Gohir.A09G008400, Gohir.D04G034632, Gohir.D06G111500, Gohir.D07G079100, Gohir.D09G007800

MapMan bin: Secondary metabolism > terpenoids > carotenoid biosynthesis > carotenes > phytoene synthase (PSY)
Identifier: 9.1.6.1.1
Parent bin: Secondary metabolism > terpenoids > carotenoid biosynthesis > carotenes
